A KEGG organism pathway
Organism: Sphingomonas morindae (Prokaryotes > Bacteria > Alphaproteobacteria > Sphingomonas)
Projected from a reference pathway through KEGG orthologs, so not all of it need apply to this organism.
Only part of this genome's gene assignments is listed here.

[Reaction sequence 1]
Step 1: Propanoyl-CoA => (S)-Methylmalonyl-CoA. ATP + Propanoyl-CoA + HCO3- <=> ADP + Orthophosphate + (S)-Methylmalonyl-CoA (R01859, EC 6.4.1.3). Catalysed by propionyl-CoA carboxylase alpha subunit: LHA26_00215; propionyl-CoA carboxylase beta subunit: LHA26_00240.
Step 2: (S)-Methylmalonyl-CoA <=> (R)-Methylmalonyl-CoA. (R)-Methylmalonyl-CoA <=> (S)-Methylmalonyl-CoA (R02765, EC 5.1.99.1). Catalysed by methylmalonyl-CoA/ethylmalonyl-CoA epimerase: mce (LHA26_00230).
Step 3: (R)-Methylmalonyl-CoA <=> Succinyl-CoA (R00833, EC 5.4.99.2). Catalysed by methylmalonyl-CoA mutase: scpA (LHA26_00225).

[Further reactions]
Propenoyl-CoA <=> 3-Hydroxypropionyl-CoA. 3-Hydroxypropionyl-CoA <=> Propenoyl-CoA + H2O (R03045, EC 4.2.1.17). Catalysed by enoyl-CoA hydratase: LHA26_10910.
3-Oxopropanoate => Acetyl-CoA. 3-Oxopropanoate + CoA + NAD+ <=> Acetyl-CoA + CO2 + NADH + H+ (R00705, EC 1.2.1.18, 1.2.1.27). Catalysed by malonate-semialdehyde dehydrogenase (acetylating) / methylmalonate-semialdehyde dehydrogenase: LHA26_10920.
3-Oxopropanoate => Acetyl-CoA. 3-Oxopropanoate + CoA + NADP+ <=> Acetyl-CoA + CO2 + NADPH + H+ (R00706, EC 1.2.1.18). Catalysed by malonate-semialdehyde dehydrogenase (acetylating) / methylmalonate-semialdehyde dehydrogenase: LHA26_10920.
(Z)-But-2-ene-1,2,3-tricarboxylate <=> (2S,3R)-3-Hydroxybutane-1,2,3-tricarboxylate. (2S,3R)-3-Hydroxybutane-1,2,3-tricarboxylate <=> (Z)-But-2-ene-1,2,3-tricarboxylate + H2O (R04425, EC 4.2.1.99). Catalysed by aconitate hydratase A / 2-methylisocitrate dehydratase: acnA (LHA26_01265).
(2S,3R)-3-Hydroxybutane-1,2,3-tricarboxylate <=> Succinate. (2S,3R)-3-Hydroxybutane-1,2,3-tricarboxylate <=> Pyruvate + Succinate (R00409, EC 4.1.3.30). Catalysed by isocitrate/methylisocitrate lyase: LHA26_10115.
Propanoyl-CoA <=> Propionyladenylate. Propionyladenylate + CoA <=> AMP + Propanoyl-CoA (R00926, EC 6.2.1.1). Catalysed by acetyl-CoA synthetase: acs (LHA26_03870).
Propionyladenylate <=> Propanoate. ATP + Propanoate <=> Diphosphate + Propionyladenylate (R01354, EC 6.2.1.1). Catalysed by acetyl-CoA synthetase: acs.
Thiamin diphosphate + 2-Oxobutanoate => 2-(alpha-Hydroxypropyl)thiamine diphosphate. 2-Oxobutanoate + Thiamin diphosphate <=> 2-(alpha-Hydroxypropyl)thiamine diphosphate + CO2 (R10996, EC 1.2.4.4). Catalysed by 2-oxoisovalerate dehydrogenase E1 component subunit alpha: LHA26_14090; 2-oxoisovalerate dehydrogenase E1 component subunit beta: LHA26_14095.
2-(alpha-Hydroxypropyl)thiamine diphosphate + Enzyme N6-(lipoyl)lysine <=> Enzyme N6-(S-propyldihydrolipoyl)lysine + Thiamin diphosphate (R10997, EC 1.2.4.4). Catalysed by 2-oxoisovalerate dehydrogenase E1 component subunit alpha: LHA26_14090; 2-oxoisovalerate dehydrogenase E1 component subunit beta: LHA26_14095.
Enzyme N6-(S-propyldihydrolipoyl)lysine => Enzyme N6-(dihydrolipoyl)lysine + Propanoyl-CoA. Propanoyl-CoA + Enzyme N6-(dihydrolipoyl)lysine <=> CoA + Enzyme N6-(S-propyldihydrolipoyl)lysine (R10998, EC 2.3.1.168). Catalysed by 2-oxoisovalerate dehydrogenase E2 component (dihydrolipoyl transacylase): LHA26_14100.
Enzyme N6-(dihydrolipoyl)lysine => Enzyme N6-(lipoyl)lysine. Enzyme N6-(dihydrolipoyl)lysine + NAD+ <=> Enzyme N6-(lipoyl)lysine + NADH + H+ (R07618, EC 1.8.1.4). Catalysed by dihydrolipoyl dehydrogenase: LHA26_02010, lpdA (LHA26_03760), lpdA (LHA26_10955).
Propanoate <=> Propanoyl phosphate. ATP + Propanoate <=> ADP + Propanoyl phosphate (R01353, EC 2.7.2.1). Catalysed by acetate kinase: LHA26_18690.
Acetyl-CoA => Malonyl-CoA. ATP + Acetyl-CoA + HCO3- <=> ADP + Orthophosphate + Malonyl-CoA (R00742, EC 6.4.1.2). Catalysed by acetyl-CoA carboxylase, biotin carboxylase subunit: accC (LHA26_04265); acetyl-CoA carboxylase carboxyl transferase subunit alpha: LHA26_12935; acetyl-CoA carboxylase carboxyl transferase subunit beta: accD (LHA26_12835); acetyl-CoA carboxylase biotin carboxyl carrier protein: accB (LHA26_04260).
(S)-Methylmalonate semialdehyde => Propanoyl-CoA. (S)-Methylmalonate semialdehyde + CoA + NAD+ <=> Propanoyl-CoA + CO2 + NADH + H+ (R00935, EC 1.2.1.27). Catalysed by malonate-semialdehyde dehydrogenase (acetylating) / methylmalonate-semialdehyde dehydrogenase: LHA26_10920.
Succinate <=> Succinyl-CoA. ATP + Succinate + CoA <=> ADP + Orthophosphate + Succinyl-CoA (R00405, EC 6.2.1.5). Catalysed by succinyl-CoA synthetase alpha subunit: sucD (LHA26_03775); succinyl-CoA synthetase beta subunit: sucC (LHA26_07885).

This pathway is Propanoate metabolism - Sphingomonas morindae.
KEGG pathway smor00640
Class: Metabolism > Carbohydrate metabolism

[Modules complete in this genome]
Propanoyl-CoA metabolism, propanoyl-CoA => succinyl-CoA (M00741)
